Organism: Lupinus albus
Source: MapMan bin assignment (PLAZA 5.0)

Genes assigned to this bin (3):
- Lalb_Chr21g0308541
- Lalb_Chr06g0165651
- Lalb_Chr02g0145561

MapMan bin: Protein modification > cysteine disulfide formation > apoplast > atypical quiescin sulfhydryl oxidase (QSOX)
Identifier: 18.12.4.1
Parent bin: Protein modification > cysteine disulfide formation > apoplast
